Organism: Sphaerotilus montanus. Proteins placed by automatic annotation (unreviewed entries).

Sub-pathway: phenylpyruvate from prephenate
Step 1 of 1: prephenate dehydratase (EC 4.2.1.51); chorismate mutase (EC 5.4.99.5). Genes: BDD16_000611 (A0A7Y9QY09)
  prephenate + H(+) = 3-phenylpyruvate + CO2 + H2O [RHEA:21648]
  chorismate = prephenate [RHEA:13897]

Pathway: L-phenylalanine biosynthesis (amino-acid biosynthesis) in Sphaerotilus montanus.
